Leucodelphinidin biosynthesis

Organism: Vigna unguiculata
Source: Plant Reactome R-VUN-1119322; GO: obsolete leucoanthocyanidin biosynthetic process (GO:0051557)

Inferred computationally, by protein orthology, from the curated rice pathway; names of forms and residue numbers follow that pathway's proteins.

Parent pathway: Secondary metabolism

Steps (the source gives no order):

Step 1. eriodictyol+O2+alpha-ketoglutarate->dihydroquercetin+CO2+succinate
Inputs: eriodictyol + O2 + 2OG
Outputs: dihydroquercetin + CO2 + SUCCA
Takes place in: cytosol
Catalysed by: Vigun03g258800.v1.2, flavanone 3-dioxygenase activity (EC 1.14.11.9)
Where:
  2OG = 2-oxoglutarate(2-)
  dihydroquercetin = (+)-taxifolin
  SUCCA = succinate(2-)

Step 2. dihydrokaempferol + NADPH + H+ + O2 -> dihydroquercetin + NADP+ + H2O
Inputs: dihydrokaempferol + NADPH + H+ + O2
Outputs: dihydroquercetin + NADP+ + H2O
Takes place in: cytosol
Catalysed by: Vigun09g069800.v1.2, flavonoid 3'-monooxygenase activity (EC 1.14.14.82)

Genes (2): Vigun03g258800.v1.2, Vigun09g069800.v1.2